A KEGG organism pathway
Organism: Ralstonia nicotianae (Prokaryotes > Bacteria > Betaproteobacteria > Ralstonia)
Derived from the reference map by orthology, which does not show that the pathway is active here.

Interactions and regulation (reference wiring, genes placed by orthology)
  Key: -> activation, -| inhibition, => induced expression, =| repressed expression, --- binding, -+- dissociation, ..> indirect effect, -/- lost interaction, ... state change.
  Orthophosphate is linked to phoR (relation type not given)
  phoR -> phoB/GO999_16620 [phoB]/GO999_11105 [phoB] (phosphorylation)
  phoB/GO999_16620 [phoB]/GO999_11105 [phoB] => GO999_16215 [ALP]/GO999_16220 [ALP]
  Nitrate/Nitrite is linked to GO999_18910 [narX] (relation type not given)
  GO999_18910 [narX] -> GO999_18915 [narL] (phosphorylation)
  GO999_18915 [narL] => GO999_18885 [narG]; narH; narJ; narI
  Potassium cation is linked to GO999_20025 [envZ]/GO999_08100 [envZ] (relation type not given)
  GO999_20025 [envZ]/GO999_08100 [envZ] -> ompR/GO999_20030 [ompR] (phosphorylation)
  D-Glucose is linked to GO999_21995 [rcsC] (relation type not given)
  Copper is linked to GO999_24345 [cusS]/GO999_17330 [cusS] (relation type not given)
  GO999_24345 [cusS]/GO999_17330 [cusS] -> GO999_24350 [cusR]/GO999_17335 [cusR] (phosphorylation)
  GO999_24350 [cusR]/GO999_17335 [cusR] => GO999_18640 [cusB]; GO999_18645 [cusA]
  GO999_19865 [baeS] -> GO999_19860 [baeR] (phosphorylation)
  GO999_19860 [baeR] =| GO999_20035 [mdtA]; GO999_20040 [mdtB]; GO999_20045 [mdtC]
  Potassium cation -> GO999_00330 [kdpD]
  GO999_00330 [kdpD] -> kdpE (phosphorylation)
  kdpE => kdpA; kdpB; kdpC
  GO999_00290 [tctE]/GO999_02245 [tctE]/GO999_08310 [tctE] -> GO999_02250 [tctD]/GO999_08315 [tctD]/GO999_00295 [tctD] (phosphorylation)
  GO999_02250 [tctD]/GO999_08315 [tctD]/GO999_00295 [tctD] => GO999_12610 [tctA]; GO999_12605 [tctB]
  GO999_09345 [glnD] -> glnK/GO999_16765 [glnB]
  glnK/GO999_16765 [glnB] -> GO999_10115 [glnL]
  GO999_10115 [glnL] -> ntrC (phosphorylation)
  ntrC => glnA
  Nitrogen is linked to GO999_10115 [glnL] and GO999_16320 [ntrY] (relation type not given)
  GO999_16320 [ntrY] -> GO999_16315 [ntrX] (phosphorylation)
  Succinate/(S)-Malate/L-Aspartate is linked to GO999_22290 [dctB]/GO999_15070 [dctB] (relation type not given)
  GO999_22290 [dctB]/GO999_15070 [dctB] -> GO999_22295 [dctD]/GO999_15065 [dctD] (phosphorylation)
  GO999_22295 [dctD]/GO999_15065 [dctD] => dctA
  GO999_02915 [pilS] -> the complex of GO999_02920 [pilR] + GO999_22220 [rpoN]/GO999_14635 [rpoN] (phosphorylation)
  the complex of GO999_02920 [pilR] + GO999_22220 [rpoN]/GO999_14635 [rpoN] => GO999_13830 [pilA]/GO999_13835 [pilA]
  the complex of GO999_13230 [pilJ] + GO999_13225 [chpA] + GO999_13235 [pilI] -> GO999_13245 [pilG]; GO999_13240 [pilH] (phosphorylation)
  the complex of cheA + GO999_23285 [aer] group (GO999_23285 [aer], GO999_20150 [aer], GO999_23465 [tsr], GO999_24425 [tsr], GO999_20935 [tsr], GO999_09035 [tsr], GO999_18230 [mcp], GO999_19530 [mcp], GO999_20690 [mcp], GO999_00715 [mcp], GO999_01210 [mcp], GO999_02960 [mcp], GO999_10675 [mcp], GO999_10680 [mcp], GO999_13600 [mcp], GO999_07120 [mcp]) + GO999_20940 [cheW] -> cheY/GO999_20950 [cheY]; cheB; GO999_17030 [cheV] (phosphorylation)
  cheB -| GO999_23285 [aer] group (demethylation)
  GO999_20930 [cheR] -> GO999_23285 [aer] group (methylation)
  CAI-1 is linked to GO999_02315 [cqsS] (relation type not given)
  GO999_22220 [rpoN]/GO999_14635 [rpoN] => GO999_09710 [aauS]
  GO999_09710 [aauS] -> GO999_09705 [aauR] (phosphorylation)
  GO999_09705 [aauR] => GO999_14245 [gltL]; gltK; GO999_14255 [gltJ]; GO999_14260 [gltI]/GO999_16280 [gltI]/GO999_05560 [gltI]
  L-Glutamate is linked to GO999_09710 [aauS] (relation type not given)
  GO999_16510 [regB] -> GO999_16505 [regA] (phosphorylation)
  GO999_16505 [regA] => GO999_00965 [CYC]/GO999_13455 [CYC]; petA; GO999_02285 [CYTB]; GO999_02290 [CYC1]; ccoN/GO999_18985 [ccoN]; ccoO/GO999_18980 [ccoO]; GO999_10025 [ccoQ]; ccoP; GO999_20080 [cydA]/GO999_20240 [cydA]; cydB/GO999_20245 [cydB]
  3-Hydroxy-palmitic acid methyl ester is linked to GO999_03270 [phcS] (relation type not given)
  GO999_03270 [phcS] -> GO999_03265 [phcR] (phosphorylation)
  GO999_03265 [phcR] -| GO999_03210 [phcA] (indirect effect)
  GO999_03210 [phcA] => GO999_22815 [endoglucanase]; GO999_22790 [pectinesterase]; GO999_16970 [CBH2]; GO999_19030 [xpsR]; GO999_17925 [rhlI]/GO999_00830 [rhlI]; GO999_00825 [solR]
  GO999_03210 [phcA] =| GO999_18275 [fecI]; GO999_18280 [fecR]/GO999_02335 [fecR]; GO999_02915 [pilS]; GO999_02920 [pilR]
  GO999_19030 [xpsR] =| GO999_19120 [wza]
  GO999_19030 [xpsR] => GO999_19115 [wzb]; GO999_19110 [etk-wzc]; GO999_24440 [wecB]/GO999_19105 [wecB]; wecC; GO999_19095 [epsE]; GO999_19090 [epsF]
  flgM -| GO999_20855 [fliA]

Genes
  phoR (GO999_07440): phosphate regulon sensor histidine kinase PhoR [K07636; EC 2.7.13.3]
  GO999_16620: response regulator [K07657]
  phoB (GO999_07435): phosphate regulon transcriptional regulatory protein PhoB [K07657]
  GO999_11105: response regulator [K07657]
  GO999_16215: alkaline phosphatase [K01077; EC 3.1.3.1]
  GO999_16220: sulfatase-like hydrolase/transferase [K01077; EC 3.1.3.1]
  pstS (GO999_00700): phosphate ABC transporter substrate-binding protein PstS [K02040]
  pstS (GO999_07410): phosphate ABC transporter substrate-binding protein PstS [K02040]
  GO999_20025: HAMP domain-containing protein [K07638; EC 2.7.13.3]
  GO999_08100: HAMP domain-containing protein [K07638; EC 2.7.13.3]
  GO999_20030: response regulator [K07659]
  ompR (GO999_08105): two-component system response regulator OmpR [K07659]
  GO999_21620: Do family serine endopeptidase [K04771; EC 3.4.21.107]
  GO999_11195: Do family serine endopeptidase [K04771; EC 3.4.21.107]
  GO999_19865: HAMP domain-containing protein [K07642; EC 2.7.13.3]
  GO999_19860: response regulator [K07664]
  GO999_20035: MdtA/MuxA family multidrug efflux RND transporter periplasmic adaptor subunit [K07799]
  GO999_20040: MdtB/MuxB family multidrug efflux RND transporter permease subunit [K07788]
  GO999_20045: multidrug efflux RND transporter permease subunit [K07789]
  GO999_24345: heavy metal sensor histidine kinase [K07644; EC 2.7.13.3]
  GO999_17330: heavy metal sensor histidine kinase [K07644; EC 2.7.13.3]
  GO999_24350: heavy metal response regulator transcription factor [K07665]
  GO999_17335: heavy metal response regulator transcription factor [K07665]
  GO999_18640: efflux RND transporter periplasmic adaptor subunit [K07798]
  GO999_18645: CusA/CzcA family heavy metal efflux RND transporter [K07787]
  flhD (GO999_20970): flagellar transcriptional regulator FlhD [K02403]
  flhC (GO999_20965): flagellar transcriptional regulator FlhC [K02402]
  GO999_23880: flagellin [K02406]
  GO999_20855: FliA/WhiG family RNA polymerase sigma factor [K02405]
  motA (GO999_20960): flagellar motor stator protein MotA [K02556]
  GO999_00330: DUF4118 domain-containing protein [K07646; EC 2.7.13.3]
  kdpE (GO999_01440): two-component system response regulator KdpE [K07667]
  kdpA (GO999_00345): potassium-transporting ATPase subunit KdpA [K01546]
  kdpB (GO999_00340): potassium-transporting ATPase subunit KdpB [K01547; EC 7.2.2.6]
  kdpC (GO999_00335): potassium-transporting ATPase subunit KdpC [K01548]
  GO999_00290: sensor histidine kinase [K07649; EC 2.7.13.3]
  GO999_02245: HAMP domain-containing protein [K07649; EC 2.7.13.3]
  GO999_08310: HAMP domain-containing protein [K07649; EC 2.7.13.3]
  GO999_02250: response regulator [K07774]
  GO999_08315: response regulator [K07774]
  GO999_00295: response regulator [K07774]
  GO999_12610: tripartite tricarboxylate transporter permease [K07793]
  GO999_12605: tripartite tricarboxylate transporter TctB family protein [K07794]
  GO999_14825: heme A synthase [K02259; EC 1.17.99.9]
  dnaA (GO999_00005): chromosomal replication initiator protein DnaA [K02313]
  mprF (GO999_21510): bifunctional lysylphosphatidylglycerol flippase/synthetase MprF [K14205; EC 2.3.2.3]
  GO999_06870: CoA ester lyase [K01644; EC 4.1.3.34]
  GO999_18910: HAMP domain-containing protein [K07673; EC 2.7.13.3]
  GO999_18915: response regulator [K07684]
  GO999_18885: nitrate reductase subunit alpha [K00370; EC 1.7.5.1, 1.7.99.-]
  narH (GO999_18890): nitrate reductase subunit beta [K00371; EC 1.7.5.1, 1.7.99.-]
  narI (GO999_18900): respiratory nitrate reductase subunit gamma [K00374; EC 1.7.5.1, 1.7.99.-]
  narJ (GO999_18895): nitrate reductase molybdenum cofactor assembly chaperone [K00373]
  GO999_21995: response regulator [K07677; EC 2.7.13.3]
  GO999_21990: response regulator [K07687]
  GO999_00315: response regulator [K07687]
  GO999_01490: response regulator [K07687]
  GO999_23875: response regulator [K07689]
  GO999_21380: fimbrial major subunit CsuA/B family protein [K27078]
  GO999_21395: fimbrial major subunit CsuA/B family protein [K27078]
  GO999_03495: fimbrial major subunit CsuA/B family protein [K27078]
  GO999_03510: fimbrial major subunit CsuA/B family protein [K27078]
  GO999_03490: fimbrial major subunit CsuA/B family protein [K27078]
  GO999_21390: fimbria/pilus periplasmic chaperone [K07346]
  GO999_03500: fimbria/pilus periplasmic chaperone [K07346]
  GO999_21385: fimbria/pilus outer membrane usher protein [K07347]
  GO999_03505: fimbria/pilus outer membrane usher protein [K07347]
  GO999_19495: Flp family type IVb pilin [K02651]
  GO999_13290: Flp family type IVb pilin [K02651]
  GO999_13295: Flp family type IVb pilin [K02651]
  GO999_13300: Flp family type IVb pilin [K02651]
  GO999_13305: Flp family type IVb pilin [K02651]
  cpaB (GO999_19480): Flp pilus assembly protein CpaB [K02279]
  cpaB (GO999_13315): Flp pilus assembly protein CpaB [K02279]
  GO999_19475: type II and III secretion system protein family protein [K02280]
  GO999_13320: secretin [K02280]
  GO999_19470: pilus assembly protein [K02282]
  GO999_13330: AAA family ATPase [K02282]
  GO999_19465: CpaF family protein [K02283; EC 7.4.2.8]
  GO999_13335: CpaF family protein [K02283; EC 7.4.2.8]
  GO999_19460: hypothetical protein [K12510]
  GO999_13340: pilus assembly protein TadB [K12510]
  GO999_19455: type II secretion system F family protein [K12511]
  GO999_13345: type II secretion system F family protein [K12511]
  GO999_19450: hypothetical protein [K27079]
  GO999_19440: hypothetical protein [K27080]
  GO999_09345: [protein-PII] uridylyltransferase [K00990; EC 2.7.7.59]
  GO999_16765: P-II family nitrogen regulator [K04751]
  glnK (GO999_05200): P-II family nitrogen regulator [K04751]
  GO999_10115: PAS domain-containing sensor histidine kinase [K07708; EC 2.7.13.3]
  ntrC (GO999_10110): nitrogen regulation protein NR(I) [K07712]
  glnA (GO999_18460): type I glutamate--ammonia ligase [K01915; EC 6.3.1.2]
  GO999_16320: HAMP domain-containing protein [K13598; EC 2.7.13.3]
  GO999_16315: response regulator [K13599]
  GO999_15385: acetyl-CoA C-acyltransferase [K00626; EC 2.3.1.9]
  GO999_07940: acetyl-CoA C-acyltransferase [K00626; EC 2.3.1.9]
  GO999_08050: acetyl-CoA C-acyltransferase [K00626; EC 2.3.1.9]
  GO999_08440: acetyl-CoA C-acyltransferase [K00626; EC 2.3.1.9]
  GO999_22290: sensor histidine kinase [K10125; EC 2.7.13.3]
  GO999_15070: two-component sensor histidine kinase [K10125; EC 2.7.13.3]
  GO999_22295: response regulator [K10126]
  GO999_15065: response regulator [K10126]
  dctA (GO999_15075): C4-dicarboxylate transporter DctA [K11103]
  dctA (GO999_18995): C4-dicarboxylate transporter DctA [K11103]
  dctA (GO999_00885): C4-dicarboxylate transporter DctA [K11103]
  GO999_02915: PAS domain-containing protein [K02668; EC 2.7.13.3]
  GO999_02920: response regulator [K02667]
  GO999_22220: RNA polymerase factor sigma-54 [K03092]
  GO999_14635: RNA polymerase factor sigma-54 [K03092]
  GO999_13830: prepilin-type N-terminal cleavage/methylation domain-containing protein [K02650]
  GO999_13835: prepilin-type N-terminal cleavage/methylation domain-containing protein [K02650]
  GO999_20930: chemotaxis protein CheR [K00575; EC 2.1.1.80]
  GO999_18230: HAMP domain-containing protein [K03406]
  GO999_19530: hypothetical protein [K03406]
  GO999_20690: HAMP domain-containing protein [K03406]
  GO999_00715: HAMP domain-containing protein [K03406]
  GO999_01210: HAMP domain-containing protein [K03406]
  GO999_02960: hypothetical protein [K03406]
  GO999_10675: HAMP domain-containing protein [K03406]
  GO999_10680: chemotaxis protein [K03406]
  GO999_13600: HAMP domain-containing protein [K03406]
  GO999_07120: methyl-accepting chemotaxis protein [K03406]
  GO999_23465: HAMP domain-containing protein [K05874]
  GO999_24425: HAMP domain-containing protein [K05874]
  GO999_20935: HAMP domain-containing protein [K05874]
  GO999_09035: HAMP domain-containing protein [K05874]
  GO999_23285: PAS domain-containing protein [K03776]
  GO999_20150: PAS domain-containing protein [K03776]
  GO999_20940: chemotaxis protein CheW [K03408]
  cheA (GO999_20945): chemotaxis protein CheA [K03407; EC 2.7.13.3]
  cheY (GO999_20915): chemotaxis protein CheY [K03413]
  GO999_20950: response regulator [K03413]
  cheY (GO999_12860): chemotaxis protein CheY [K03413]
  cheB (GO999_20920): chemotaxis-specific protein-glutamate methyltransferase CheB [K03412; EC 3.1.1.61, 3.5.1.44]
  GO999_17030: response regulator [K03415]
  GO999_13230: methyl-accepting chemotaxis protein [K02660]
  GO999_13235: chemotaxis protein CheW [K02659]
  GO999_13225: response regulator [K06596]
  GO999_13245: response regulator [K02657]
  GO999_13240: response regulator [K02658]
  GO999_22110: methyltransferase domain-containing protein [K13486]
  GO999_02315: sensor histidine kinase [K10916; EC 2.7.13.3, 3.1.3.-]
  GO999_09710: sensor histidine kinase [K17060; EC 2.7.13.3]
  GO999_09705: response regulator [K17061]
  GO999_14245: ATP-binding cassette domain-containing protein [K10004; EC 7.4.2.1]
  gltK (GO999_14250): glutamate/aspartate ABC transporter permease GltK [K10002]
  GO999_14255: ABC transporter permease subunit [K10003]
  GO999_14260: glutamate/aspartate ABC transporter substrate-binding protein [K10001]
  GO999_16280: transporter substrate-binding domain-containing protein [K10001]
  GO999_05560: glutamate/aspartate ABC transporter substrate-binding protein [K10001]
  GO999_18055: cyclic nucleotide-binding domain-containing protein [K10914]
  GO999_19780: glutaminase [K01425; EC 3.5.1.2]
  GO999_16510: sensor histidine kinase [K15011; EC 2.7.13.3]
  GO999_16505: response regulator [K15012]
  petA (GO999_02280): ubiquinol-cytochrome c reductase iron-sulfur subunit [K00411; EC 7.1.1.8]
  GO999_02285: cytochrome bc complex cytochrome b subunit [K00412]
  GO999_02290: cytochrome c1 [K00413]
  GO999_00965: c-type cytochrome [K08738]
  GO999_13455: c-type cytochrome [K08738]
  GO999_18985: hypothetical protein [K00404; EC 7.1.1.9]
  ccoN (GO999_10035): cytochrome-c oxidase, cbb3-type subunit I [K00404; EC 7.1.1.9]
  GO999_18980: cytochrome-c oxidase [K00405]
  ccoO (GO999_10030): cytochrome-c oxidase, cbb3-type subunit II [K00405]
  GO999_10025: CcoQ/FixQ family Cbb3-type cytochrome c oxidase assembly chaperone [K00407]
  ccoP (GO999_10020): cytochrome-c oxidase, cbb3-type subunit III [K00406]
  GO999_20080: cytochrome ubiquinol oxidase subunit I [K00425; EC 7.1.1.7]
  GO999_20240: cytochrome ubiquinol oxidase subunit I [K00425; EC 7.1.1.7]
  cydB (GO999_20075): cytochrome d ubiquinol oxidase subunit II [K00426; EC 7.1.1.7]
  GO999_20245: cytochrome BD ubiquinol oxidase subunit II [K00426; EC 7.1.1.7]
  GO999_23420: TolC family protein [K12340]
  GO999_21200: TolC family protein [K12340]
  GO999_13110: TolC family outer membrane protein [K12340]
  GO999_03275: methyltransferase domain-containing protein [K19620]
  GO999_03270: GHKL domain-containing protein [K19621; EC 2.7.13.3]
  GO999_03265: response regulator [K19622]
  GO999_03210: LysR family transcriptional regulator [K19624]
  GO999_19030: transcriptional regulator [K19667]
  GO999_19120: EPS I polysaccharide export outer membrane protein EpsA [K01991]
  GO999_19115: low molecular weight phosphotyrosine protein phosphatase [K25307; EC 3.1.3.48]
  GO999_19110: polysaccharide biosynthesis tyrosine autokinase [K16692; EC 2.7.10.3]
  GO999_24440: UDP-N-acetylglucosamine 2-epimerase (non-hydrolyzing) [K01791; EC 5.1.3.14]
  GO999_19105: UDP-N-acetylglucosamine 2-epimerase (non-hydrolyzing) [K01791; EC 5.1.3.14]
  wecC (GO999_19100): UDP-N-acetyl-D-mannosamine dehydrogenase [K02472; EC 1.1.1.336]
  GO999_19095: multidrug MFS transporter [K16712]
  GO999_19090: multidrug MFS transporter [K16713]
  GO999_22790: putative acyl-CoA thioester hydrolase [K01051; EC 3.1.1.11]
  GO999_22815: cellulase family glycosylhydrolase [K01179; EC 3.2.1.4]
  GO999_16970: 1,4-beta-cellobiosidase [K19668; EC 3.2.1.91]
  GO999_17925: GNAT family N-acetyltransferase [K13061; EC 2.3.1.184]
  GO999_00830: GNAT family N-acetyltransferase [K13061; EC 2.3.1.184]
  GO999_00825: transcriptional activator protein SolR [K19666]
  GO999_18275: sigma-70 family RNA polymerase sigma factor [K23514]
  GO999_18280: DUF4880 domain-containing protein [K07165]
  GO999_02335: DUF4974 domain-containing protein [K07165]
  flgM (GO999_23665): flagellar biosynthesis anti-sigma factor FlgM [K02398]

The pathway described above: Two-component system - Ralstonia nicotianae
KEGG pathway rnc02020
Class: Environmental Information Processing > Signal transduction
